Malonyl-CoA biosynthesis in Lutibacter flavus

Class: Lipid metabolism. Proteins placed by automatic annotation (unreviewed entries).

Sub-pathway: malonyl-CoA from acetyl-CoA
Step 1 of 1: biotin carboxylase (EC 6.3.4.14). Genes: SAMN04488111_2756 (A0A238YQU6)
  N(6)-biotinyl-L-lysyl-[protein] + hydrogencarbonate + ATP = N(6)-carboxybiotinyl-L-lysyl-[protein] + ADP + phosphate + H(+) [RHEA:13501]
Step 1 of 1: acetyl-CoA carboxytransferase (EC 2.1.3.15). Genes: accA (SAMN04488111_1943, A0A238XNY4), accD (SAMN04488111_3108, A0A238Z7E7)
  N(6)-carboxybiotinyl-L-lysyl-[protein] + acetyl-CoA = N(6)-biotinyl-L-lysyl-[protein] + malonyl-CoA [RHEA:54728]
